Organism: Schrenkiella parvula
Source: MapMan bin assignment (PLAZA 5.0)

Genes assigned to this bin (1):
- Sp5g10090

MapMan bin: Carbohydrate metabolism > starch metabolism > degradation > dephosphorylation > phosphoglucan phosphatase (SEX4)
Identifier: 3.2.3.2.1
Parent bin: Carbohydrate metabolism > starch metabolism > degradation > dephosphorylation
